Phosphatidylethanolamine biosynthesis in Aspergillus turcosus

Class: Phospholipid metabolism. Proteins placed by automatic annotation (unreviewed entries).

Sub-pathway: phosphatidylethanolamine from CDP-diacylglycerol
Step 1 of 2: CDP-diacylglycerol--serine O-phosphatidyltransferase (EC 2.7.8.8). Genes: CFD26_106354 (A0A397HZU9)
  a CDP-1,2-diacyl-sn-glycerol + L-serine = a 1,2-diacyl-sn-glycero-3-phospho-L-serine + CMP + H(+) [RHEA:16913]
Step 2 of 2: phosphatidylserine decarboxylase (EC 4.1.1.65). Genes: PSD2 (CFD26_104571, A0A229YYB1), PSD1 (CFD26_105278, A0A3R7FSN4)
  a 1,2-diacyl-sn-glycero-3-phospho-L-serine + H(+) = a 1,2-diacyl-sn-glycero-3-phosphoethanolamine + CO2 [RHEA:20828]

Not placed at a step:
Other members. Genes: CFD26_102326 (A0A229YQC4), CFD26_106312 (A0A229YWU6)
